# Alanine, aspartate and glutamate metabolism - Mycolicibacterium holsaticum
KEGG pathway mhol00250
Organism: Mycolicibacterium holsaticum (Prokaryotes > Bacteria > Actinomycetota > Mycolicibacterium)
Genes are placed on KEGG's reference pathway by orthology. The organism may not use every step.
Only part of this genome's gene assignments is listed here.
Class: Metabolism > Amino acid metabolism

## GABA (gamma-Aminobutyrate) shunt (module M00027, complete in this genome)
(1) L-Glutamate => 4-Aminobutanoate. L-Glutamate <=> 4-Aminobutanoate + CO2 (R00261, EC 4.1.1.15). Catalysed by glutamate decarboxylase: K3U96_20460.
(2) 4-Aminobutanoate <=> Succinate semialdehyde. 4-Aminobutanoate + 2-Oxoglutarate <=> Succinate semialdehyde + L-Glutamate (R01648, EC 2.6.1.19). Catalysed by 4-aminobutyrate aminotransferase: K3U96_01955.
(3) Succinate semialdehyde => Succinate. Succinate semialdehyde + NAD+ + H2O <=> Succinate + NADH + H+ (R00713, EC 1.2.1.16). Catalysed by succinate-semialdehyde dehydrogenase / glutarate-semialdehyde dehydrogenase: K3U96_01960, K3U96_04885. Alternatively: Succinate semialdehyde + NADP+ + H2O <=> Succinate + NADPH + H+ (R00714, EC 1.2.1.16, 1.2.1.79). Catalysed by succinate-semialdehyde dehydrogenase / glutarate-semialdehyde dehydrogenase: K3U96_01960, K3U96_04885.

## Further reactions
* L-Glutamate <=> Ammonia + 2-Oxoglutarate. L-Glutamate + NADP+ + H2O <=> 2-Oxoglutarate + Ammonia + NADPH + H+ (R00248, EC 1.4.1.13, 1.4.1.4). Catalysed by glutamate dehydrogenase (NADP+): gdhA (K3U96_05300); glutamate synthase (NADPH) large chain: gltB (K3U96_25640).
* L-Glutamine + 2-Oxoglutarate => L-Glutamate. 2 L-Glutamate + NADP+ <=> L-Glutamine + 2-Oxoglutarate + NADPH + H+ (R00114, EC 1.4.1.13). Catalysed by glutamate synthase (NADPH) large chain: gltB.
* L-Glutamine => Ammonia + L-Glutamate. L-Glutamine + H2O <=> L-Glutamate + Ammonia (R00256, EC 3.5.1.2, 6.3.5.5). Catalysed by glutaminase: glsA (K3U96_07610); carbamoyl-phosphate synthase large subunit: carB (K3U96_14490); carbamoyl-phosphate synthase small subunit: carA (K3U96_14495); phosphoribosylformylglycinamidine synthase subunit PurQ / glutaminase: purQ (K3U96_03890).
* L-Glutamine => Carbamoyl phosphate. 2 ATP + L-Glutamine + HCO3- + H2O <=> 2 ADP + Orthophosphate + L-Glutamate + Carbamoyl phosphate (R00575, EC 6.3.5.5). Catalysed by carbamoyl-phosphate synthase large subunit: carB; carbamoyl-phosphate synthase small subunit: carA.
* L-Glutamine => D-Glucosamine 6-phosphate. L-Glutamine + D-Fructose 6-phosphate <=> L-Glutamate + D-Glucosamine 6-phosphate (R00768, EC 2.6.1.16). Catalysed by glutamine---fructose-6-phosphate transaminase (isomerizing): glmS (K3U96_20475).
* L-Glutamine => 5-Phosphoribosylamine. 5-Phosphoribosylamine + Diphosphate + L-Glutamate <=> L-Glutamine + 5-Phospho-alpha-D-ribose 1-diphosphate + H2O (R01072, EC 2.4.2.14). Catalysed by amidophosphoribosyltransferase: purF (K3U96_03945).
* (S)-1-Pyrroline-5-carboxylate <=> L-Glutamate. (S)-1-Pyrroline-5-carboxylate + NAD+ + 2 H2O <=> L-Glutamate + NADH + H+ (R00707, EC 1.2.1.88). Catalysed by 1-pyrroline-5-carboxylate dehydrogenase: pruA (K3U96_06470).
* (S)-1-Pyrroline-5-carboxylate <=> L-Glutamate. (S)-1-Pyrroline-5-carboxylate + NADP+ + 2 H2O <=> L-Glutamate + NADPH + H+ (R00708, EC 1.2.1.88). Catalysed by 1-pyrroline-5-carboxylate dehydrogenase: pruA.
* L-Alanine <=> Pyruvate. L-Alanine + 2-Oxoglutarate <=> Pyruvate + L-Glutamate (R00258, EC 2.6.1.2). Catalysed by alanine-synthesizing transaminase: K3U96_24305.
* Pyruvate => L-Alanine. L-Alanine + NAD+ + H2O <=> Pyruvate + Ammonia + NADH + H+ (R00396, EC 1.4.1.1). Catalysed by alanine dehydrogenase: ald (K3U96_15970).
* L-Asparagine => L-Aspartate. L-Asparagine + H2O <=> L-Aspartate + Ammonia (R00485, EC 3.5.1.1). Catalysed by L-asparaginase: K3U96_13990.
* L-Aspartate <=> L-Asparagine. ATP + L-Aspartate + L-Glutamine + H2O <=> AMP + Diphosphate + L-Asparagine + L-Glutamate (R00578, EC 6.3.5.4). Catalysed by asparagine synthase (glutamine-hydrolysing): asnB (K3U96_11035).
* L-Aspartate => N6-(1,2-Dicarboxyethyl)-AMP. GTP + IMP + L-Aspartate <=> GDP + Orthophosphate + N6-(1,2-Dicarboxyethyl)-AMP (R01135, EC 6.3.4.4). Catalysed by adenylosuccinate synthase: K3U96_23820.
* N6-(1,2-Dicarboxyethyl)-AMP => Fumarate. N6-(1,2-Dicarboxyethyl)-AMP <=> Fumarate + AMP (R01083, EC 4.3.2.2). Catalysed by adenylosuccinate lyase: purB (K3U96_03815).
* N-(L-Arginino)succinate => Fumarate. N-(L-Arginino)succinate <=> Fumarate + L-Arginine (R01086, EC 4.3.2.1). Catalysed by argininosuccinate lyase: argH (K3U96_13360).

## Modules complete in this genome
* GABA (gamma-Aminobutyrate) shunt (M00027)
